MapMan bin: Secondary metabolism > terpenoids > terpene biosynthesis
Species: Tripterygium wilfordii
Database: MapMan bin assignment (PLAZA 5.0)
Identifier: 9.1.4
Parent bin: Secondary metabolism > terpenoids
Child terms with annotated genes: Secondary metabolism > terpenoids > terpene biosynthesis > isopentenyl phosphate kinase (1); Secondary metabolism > terpenoids > terpene biosynthesis > mono-/sesquiterpene-/diterpene synthase (53); Secondary metabolism > terpenoids > terpene biosynthesis > triterpenoid synthase (16)

Secondary metabolism > terpenoids > terpene biosynthesis > isopentenyl phosphate kinase (1):
- TWI79G1311

Secondary metabolism > terpenoids > terpene biosynthesis > mono-/sesquiterpene-/diterpene synthase (53):
- TWI38G0266
- TWI38G0528
- TWI15G0083
- TWI39G0788
- TWI15G0590
- TWI79G1063
- TWI79G1041
- TWI79G0950
- TWI31G1170
- TWI15G0636
- TWI38G1490
- TWI74G1142
- TWI53G1248
- TWI38G1199
- TWI38G0514
- TWI31G1112
- TWI38G2080
- TWI31G1331
- TWI15G0110
- TWI36G1560
- TWI18G1101
- TWI39G1012
- TWI38G0019
- TWI38G1018
- TWI79G0245
- TWI79G0434
- TWI53G0061
- TWI53G0002
- TWI31G0343
- TWI23G0383
- TWI75G0457
- TWI09G0598
- TWI13G0002
- TWI09G0035
- TWI09G0691
- TWI23G0765
- TWI79G0829
- TWI32G0915
- TWI38G1032
- TWI79G1614
- TWI38G1089
- TWI39G1193
- TWI38G1395
- TWI74G0205
- TWI79G0701
- TWI38G1910
- TWI79G0035
- TWI53G0510
- TWI79G1161
- TWI15G0017
- TWI63G1555
- TWI74G0360
- TWI36G0700

Secondary metabolism > terpenoids > terpene biosynthesis > triterpenoid synthase (16):
TWI34G1296, TWI12G1333, TWI79G1286, TWI73G1045, TWI73G0518, TWI73G0694, TWI18G0124, TWI63G1104, TWI81G0746, TWI75G1227, TWI12G0651, TWI09G0505, TWI53G0270, TWI75G0852, TWI31G1052, TWI32G0628
